Organism: Eucalyptus grandis
Source: MapMan bin assignment (PLAZA 5.0)

Genes assigned to this bin (2):
- LOC104441973 (putative casein kinase II subunit beta-4)
- LOC104444482 (putative casein kinase II subunit beta-4)

MapMan bin: Protein modification > phosphorylation > CMGC protein kinase superfamily > CK-II protein kinase heterodimer > regulatory subunit beta
Identifier: 18.4.3.9.2
Parent bin: Protein modification > phosphorylation > CMGC protein kinase superfamily > CK-II protein kinase heterodimer
